Organism: Anthoceros agrestis
Source: MapMan bin assignment (PLAZA 5.0)

Component (1):
AagrBONN_evm.TU.Sc2ySwM_117.3412

Component ERdj3a (1):
AagrBONN_evm.TU.Sc2ySwM_228.5179

MapMan bin: Protein homeostasis > protein quality control > ER Quality Control (ERQC) machinery > BiP chaperone system > ERdj3B-BiP-SDF2 chaperone complex
Identifier: 19.1.1.2.1
Parent bin: Protein homeostasis > protein quality control > ER Quality Control (ERQC) machinery > BiP chaperone system
Child terms with annotated genes: Protein homeostasis > protein quality control > ER Quality Control (ERQC) machinery > BiP chaperone system > ERdj3B-BiP-SDF2 chaperone complex > chaperone component BiP (1); Protein homeostasis > protein quality control > ER Quality Control (ERQC) machinery > BiP chaperone system > ERdj3B-BiP-SDF2 chaperone complex > co-chaperone component ERdj3a (1)
